# Glucagon signaling pathway - Cercocebus atys (sooty mangabey)
KEGG pathway caty04922
Organism: Cercocebus atys (sooty mangabey) (Eukaryotes > Animals > Mammals > Primates)
Genes are placed on KEGG's reference pathway by orthology. The organism may not use every step.
Class: Organismal Systems > Endocrine system

Glucagon is conventionally regarded as a counterregulatory hormone for insulin and plays a critical anti-hypoglycemic role by maintaining glucose homeostasis in both animals and humans. To increase blood glucose, glucagon promotes hepatic glucose output by increasing glycogenolysis and gluconeogenesis and by decreasing glycogenesis and glycolysis in a concerted fashion via multiple mechanisms. Glucagon also stimulates hepatic mitochondrial beta-oxidation to supply energy for glucose production. Glucagon performs its main effect via activation of adenylate cyclase. The adenylate-cyclase-derived cAMP activates protein kinase A (PKA), which then phosphorylates downstream targets, such as cAMP response element binding protein (CREB) and the bifunctional enzyme 6-phosphofructo-2-kinase/ fructose-2,6-bisphosphatase (one of the isoforms being PFK/FBPase 1, encoded by PFKFB1).

## Interactions and regulation (reference wiring, genes placed by orthology)
* AKT3/AKT1/AKT2 activates PDE3B.
* PDE3B inhibits 3',5'-Cyclic AMP.
* 3',5'-Cyclic AMP activates PRKACG/PRKACB/PRKACA.
* PRKACG/PRKACB/PRKACA activates CREB1 group (CREB1, ATF2, ATF4, CREB3L2, CREB3L3, CREB3L1, CREB3L4, CREB3, CREB5), ITPR1/ITPR2/ITPR3, PFKFB1 and the complex of PHKA1 group (PHKA1, PHKA2, PHKB, PHKG1, PHKG2) + CALM2 group (CALM2, CALML6, CALM3, CALM1, CALML3, CALML5, CALML4, 105581752 [CALM]) by phosphorylation.
* PRKACG/PRKACB/PRKACA inhibits SIK2, GYS2/GYS1 and PKM by phosphorylation.
* PRKACG/PRKACB/PRKACA indirectly activates PPP4R3B group (PPP4R3B, PPP4R3A, PPP4C, 105574595 [SMEK]) and PRKAA1 group (PRKAA1, PRKAA2, PRKAB1, PRKAB2, PRKAG1, PRKAG2, PRKAG3).
* CREB1 group changes state to CREB1 group.
* PPP4R3B group inhibits CRTC2 by dephosphorylation.
* CRTC2 changes state to CRTC2.
* SIK2 inhibits CRTC2 by phosphorylation.
* PRKAA1 group inhibits ACACA/ACACB by phosphorylation.
* The complex of PHKA1 group + CALM2 group activates PYGM/PYGB/PYGL by phosphorylation.
* The complex of CREB1 group + CRTC2 + CREBBP/EP300 induces expression of PPARGC1A, SIK1, G6PC1/G6PC2/G6PC3, PCK1/PCK2 and CPT1A/CPT1B/CPT1C.
* PPARGC1A changes state to PPARGC1A.
* SIK1 inhibits CRTC2 by phosphorylation.
* GCG activates GCGR.
* GCGR activates 105585318 [GNAS]/105585319 [GNAS] and GNAQ.
* GNAQ activates PLCB2 group (PLCB2, PLCB3, PLCB4, PLCB1).
* PLCB2 group activates D-myo-Inositol 1,4,5-trisphosphate.
* D-myo-Inositol 1,4,5-trisphosphate activates ITPR1/ITPR2/ITPR3.
* 105585318 [GNAS]/105585319 [GNAS] activates ADCY2.
* ADCY2 activates 3',5'-Cyclic AMP.
* Calcium cation activates CAMK2D group (CAMK2D, CAMK2A, CAMK2B, CAMK2G) and PPP3CA group (PPP3CA, PPP3CC, PPP3CB, PPP3R1, PPP3R2).
* PPP3CA group activates CRTC2 by dephosphorylation.
* CAMK2D group indirectly activates FOXO1 by phosphorylation.
* FOXO1 changes state to FOXO1.
* The complex of PPARGC1A + PPARA induces expression of G6PC1/G6PC2/G6PC3, PCK1/PCK2 and CPT1A/CPT1B/CPT1C.
* The complex of PPARGC1A + FOXO1 induces expression of G6PC1/G6PC2/G6PC3, PCK1/PCK2 and CPT1A/CPT1B/CPT1C.
* Malonyl-CoA inhibits CPT1A/CPT1B/CPT1C.
* PRMT1 activates FOXO1.
* beta-D-Fructose 2,6-bisphosphate activates PFKL/PFKM/PFKP.
* beta-D-Fructose 2,6-bisphosphate inhibits FBP1/FBP2.

## Genes
* 105575967: LOW QUALITY PROTEIN: L-lactate dehydrogenase A chain-like [K00016; EC 1.1.1.27]
* 105579079: LOW QUALITY PROTEIN: L-lactate dehydrogenase A chain-like [K00016; EC 1.1.1.27]
* LDHB (105585061): L-lactate dehydrogenase B chain isoform X1 [K00016; EC 1.1.1.27]
* 105597115: LOW QUALITY PROTEIN: L-lactate dehydrogenase A chain-like [K00016; EC 1.1.1.27]
* LDHAL6A (105598867): L-lactate dehydrogenase A-like 6A [K00016; EC 1.1.1.27]
* LDHC (105598870): L-lactate dehydrogenase C chain [K00016; EC 1.1.1.27]
* LDHA (105598871): L-lactate dehydrogenase A chain [K00016; EC 1.1.1.27]
* LDHAL6B (105601083): L-lactate dehydrogenase A-like 6B [K00016; EC 1.1.1.27]
* PDHA2 (105572362): pyruvate dehydrogenase E1 component subunit alpha, testis-specific form, mitochondrial isoform X1 [K00161; EC 1.2.4.1]
* PDHA1 (105574645): pyruvate dehydrogenase E1 component subunit alpha, somatic form, mitochondrial isoform X1 [K00161; EC 1.2.4.1]
* PDHB (105585628): pyruvate dehydrogenase E1 component subunit beta, mitochondrial [K00162; EC 1.2.4.1]
* PYGM (105577478): glycogen phosphorylase, muscle form [K00688; EC 2.4.1.1]
* PYGB (105581955): glycogen phosphorylase, brain form [K00688; EC 2.4.1.1]
* PYGL (105586607): glycogen phosphorylase, liver form isoform X1 [K00688; EC 2.4.1.1]
* GYS2 (105585062): glycogen [starch] synthase, liver [K00693; EC 2.4.1.11]
* GYS1 (105595268): glycogen [starch] synthase, muscle isoform X1 [K00693; EC 2.4.1.11]
* PFKL (105575518): ATP-dependent 6-phosphofructokinase, liver type [K00850; EC 2.7.1.11]
* PFKM (105580429): ATP-dependent 6-phosphofructokinase, muscle type isoform X1 [K00850; EC 2.7.1.11]
* PFKP (105587704): LOW QUALITY PROTEIN: ATP-dependent 6-phosphofructokinase, platelet type [K00850; EC 2.7.1.11]
* PHKG1 (105571983): phosphorylase b kinase gamma catalytic chain, skeletal muscle/heart isoform isoform X1 [K00871; EC 2.7.11.19]
* PHKG2 (105599267): phosphorylase b kinase gamma catalytic chain, liver/testis isoform isoform X1 [K00871; EC 2.7.11.19]
* PKM (105600936): pyruvate kinase PKM isoform X1 [K00873; EC 2.7.1.40]
* G6PC1 (105579695): glucose-6-phosphatase [K01084; EC 3.1.3.9]
* G6PC2 (105580164): LOW QUALITY PROTEIN: glucose-6-phosphatase 2 [K01084; EC 3.1.3.9]
* G6PC3 (105584999): glucose-6-phosphatase 3 isoform X1 [K01084; EC 3.1.3.9]
* PCK1 (105585335): phosphoenolpyruvate carboxykinase, cytosolic [GTP] isoform X1 [K01596; EC 4.1.1.32]
* PCK2 (105600256): phosphoenolpyruvate carboxykinase [GTP], mitochondrial isoform X1 [K01596; EC 4.1.1.32]
* 105578551: LOW QUALITY PROTEIN: phosphoglycerate mutase 1-like [K01834; EC 5.4.2.11]
* PGAM1 (105581932): phosphoglycerate mutase 1 [K01834; EC 5.4.2.11]
* 105588421: phosphoglycerate mutase 1 [K01834; EC 5.4.2.11]
* 105589193: LOW QUALITY PROTEIN: phosphoglycerate mutase 1-like [K01834; EC 5.4.2.11]
* PGAM2 (105596916): phosphoglycerate mutase 2 [K01834; EC 5.4.2.11]
* 105598140: phosphoglycerate mutase 1-like [K01834; EC 5.4.2.11]
* 105599723: phosphoglycerate mutase 1-like [K01834; EC 5.4.2.11]
* ACACB (105573223): acetyl-CoA carboxylase 2 isoform X1 [K01946; EC 6.4.1.2, 6.3.4.14, 2.1.3.15]
* 105581752: calmodulin [K02183]
* CALM2 (105590605): calmodulin [K02183]
* CALML6 (105594435): calmodulin-like protein 6 isoform X1 [K02183]
* CALM3 (105595186): calmodulin isoform X1 [K02183]
* CALM1 (105596563): calmodulin [K02183]
* CALML3 (105597438): calmodulin-like protein 3 [K02183]
* CALML5 (105597439): calmodulin-like protein 5 [K02183]
* CALML4 (105600970): LOW QUALITY PROTEIN: calmodulin-like protein 4 [K02183]
* FBP1 (105579738): fructose-1,6-bisphosphatase 1 [K03841; EC 3.1.3.11]
* FBP2 (105579741): fructose-1,6-bisphosphatase isozyme 2 [K03841; EC 3.1.3.11]
* PRKACG (105584148): cAMP-dependent protein kinase catalytic subunit gamma [K04345; EC 2.7.11.11]
* PRKACB (105593561): cAMP-dependent protein kinase catalytic subunit beta isoform X1 [K04345; EC 2.7.11.11]
* PRKACA (105601580): cAMP-dependent protein kinase catalytic subunit alpha [K04345; EC 2.7.11.11]
* PPP3CA (105571365): serine/threonine-protein phosphatase 2B catalytic subunit alpha isoform isoform X1 [K04348; EC 3.1.3.16]
* PPP3CC (105579229): serine/threonine-protein phosphatase 2B catalytic subunit gamma isoform isoform X1 [K04348; EC 3.1.3.16]
* PPP3CB (105597329): serine/threonine-protein phosphatase 2B catalytic subunit beta isoform isoform X1 [K04348; EC 3.1.3.16]
* ATF4 (105572871): cyclic AMP-dependent transcription factor ATF-4 [K04374]
* ATF2 (105579833): cyclic AMP-dependent transcription factor ATF-2 isoform X1 [K04450]
* AKT3 (105574942): RAC-gamma serine/threonine-protein kinase isoform X1 [K04456; EC 2.7.11.1]
* AKT1 (105596769): RAC-alpha serine/threonine-protein kinase isoform X1 [K04456; EC 2.7.11.1]
* AKT2 (105597977): RAC-beta serine/threonine-protein kinase isoform X1 [K04456; EC 2.7.11.1]
* CREBBP (105572093): CREB-binding protein isoform X1 [K04498; EC 2.3.1.48]
* EP300 (105572514): histone acetyltransferase p300 isoform X1 [K04498; EC 2.3.1.48]
* CAMK2D (105571464): calcium/calmodulin-dependent protein kinase type II subunit delta isoform X1 [K04515; EC 2.7.11.17]
* CAMK2A (105589879): calcium/calmodulin-dependent protein kinase type II subunit alpha isoform X1 [K04515; EC 2.7.11.17]
* CAMK2B (105596908): calcium/calmodulin-dependent protein kinase type II subunit beta isoform X1 [K04515; EC 2.7.11.17]
* CAMK2G (105597344): calcium/calmodulin-dependent protein kinase type II subunit gamma isoform X1 [K04515; EC 2.7.11.17]
* GCGR (105588596): glucagon receptor isoform X1 [K04583]
* 105585318: guanine nucleotide-binding protein G(s) subunit alpha [K04632]
* 105585319: guanine nucleotide-binding protein G(s) subunit alpha [K04632]
* GNAQ (105584209): guanine nucleotide-binding protein G(q) subunit alpha [K04634]
* ITPR1 (105585726): LOW QUALITY PROTEIN: inositol 1,4,5-trisphosphate receptor type 1 [K04958]
* ITPR2 (105601409): inositol 1,4,5-trisphosphate receptor type 2 isoform X1 [K04959]
* ITPR3 (105593244): LOW QUALITY PROTEIN: inositol 1,4,5-trisphosphate receptor type 3 [K04960]
* GCG (105576047): glucagon [K05259]
* PLCB2 (105574260): 1-phosphatidylinositol 4,5-bisphosphate phosphodiesterase beta-2 [K05858; EC 3.1.4.11]
* PLCB3 (105577494): 1-phosphatidylinositol 4,5-bisphosphate phosphodiesterase beta-3 isoform X1 [K05858; EC 3.1.4.11]
* PLCB4 (105582089): 1-phosphatidylinositol 4,5-bisphosphate phosphodiesterase beta-4 isoform X1 [K05858; EC 3.1.4.11]
* PLCB1 (105582092): 1-phosphatidylinositol 4,5-bisphosphate phosphodiesterase beta-1 [K05858; EC 3.1.4.11]
* CREB1 (105580103): cyclic AMP-responsive element-binding protein 1 isoform X1 [K05870]
* PPP3R1 (105576501): calcineurin subunit B type 1 isoform X1 [K06268]
* PPP3R2 (105593014): calcineurin subunit B type 2 [K06268]
* PHKA1 (105573513): phosphorylase b kinase regulatory subunit alpha, skeletal muscle isoform isoform X1 [K07190]
* PHKA2 (105574647): phosphorylase b kinase regulatory subunit alpha, liver isoform isoform X1 [K07190]
* PHKB (105589185): phosphorylase b kinase regulatory subunit beta isoform X1 [K07190]
* PRKAA1 (105583464): 5'-AMP-activated protein kinase catalytic subunit alpha-1 isoform X1 [K07198; EC 2.7.11.31]
* PRKAA2 (105595984): 5'-AMP-activated protein kinase catalytic subunit alpha-2 isoform X1 [K07198; EC 2.7.11.31]
* PRKAB1 (105592759): 5'-AMP-activated protein kinase subunit beta-1 isoform X1 [K07199]
* PRKAB2 (105592874): 5'-AMP-activated protein kinase subunit beta-2 isoform X1 [K07199]
* PRKAG1 (105580394): 5'-AMP-activated protein kinase subunit gamma-1 isoform X1 [K07200]
* PRKAG2 (105584758): 5'-AMP-activated protein kinase subunit gamma-2 isoform X1 [K07200]
* PRKAG3 (105587054): 5'-AMP-activated protein kinase subunit gamma-3 [K07200]
* FOXO1 (105587834): forkhead box protein O1 [K07201]
* PPARGC1A (105578997): peroxisome proliferator-activated receptor gamma coactivator 1-alpha isoform X1 [K07202]
* PPARA (105586920): peroxisome proliferator-activated receptor alpha isoform X1 [K07294]
* SLC2A1 (105594650): solute carrier family 2, facilitated glucose transporter member 1 [K07299]
* SLC2A2 (105586069): solute carrier family 2, facilitated glucose transporter member 2 isoform X1 [K07593]
* ADCY2 (105585972): adenylate cyclase type 2 isoform X1 [K08042; EC 4.6.1.1]
* CPT1A (105577319): carnitine O-palmitoyltransferase 1, liver isoform [K08765; EC 2.3.1.21]
* CREB5 (105595971): cyclic AMP-responsive element-binding protein 5 isoform X1 [K09047]
* CREB3L2 (105589639): cyclic AMP-responsive element-binding protein 3-like protein 2 [K09048]
* CREB3L3 (105591802): cyclic AMP-responsive element-binding protein 3-like protein 3 isoform X1 [K09048]
* CREB3L1 (105592792): cyclic AMP-responsive element-binding protein 3-like protein 1 isoform X1 [K09048]
* CREB3L4 (105593478): cyclic AMP-responsive element-binding protein 3-like protein 4 isoform X1 [K09048]
* CREB3 (105598130): cyclic AMP-responsive element-binding protein 3 [K09048]
* ACACA (105583374): acetyl-CoA carboxylase 1 isoform X1 [K11262; EC 6.4.1.2, 6.3.4.14, 2.1.3.15]
* SIRT1 (105597228): NAD-dependent protein deacetylase sirtuin-1 isoform X1 [K11411; EC 2.3.1.286]
* PRMT1 (105595302): protein arginine N-methyltransferase 1 isoform X1 [K11434; EC 2.1.1.319]
* GCK (105596912): glucokinase isoform X1 [K12407; EC 2.7.1.2]
* PDE3B (105595722): cGMP-inhibited 3',5'-cyclic phosphodiesterase B isoform X1 [K13296; EC 3.1.4.17]
* PPP4C (105598878): serine/threonine-protein phosphatase 4 catalytic subunit [K15423; EC 3.1.3.16]
* SIK2 (105588700): serine/threonine-protein kinase SIK2 isoform X1 [K16311; EC 2.7.11.1]
* CRTC2 (105593476): CREB-regulated transcription coactivator 2 isoform X1 [K16333]
* 105574595: protein phosphatase 4 regulatory subunit 3 [K17491]
* PPP4R3B (105576406): protein phosphatase 4 regulatory subunit 3 [K17491]
* PPP4R3A (105596574): protein phosphatase 4 regulatory subunit 3 [K17491]
* SIK1 (105575499): serine/threonine-protein kinase SIK1 [K19008; EC 2.7.11.1]
* PFKFB1 (105598642): 6-phosphofructo-2-kinase/fructose-2, 6-bisphosphatase 1 isoform X1 [K19028; EC 2.7.1.105, 3.1.3.46]
* CPT1B (105586862): carnitine O-palmitoyltransferase 1, muscle isoform [K19523; EC 2.3.1.21]
* CPT1C (105595303): carnitine O-palmitoyltransferase 1, brain isoform isoform X1 [K19524; EC 2.3.1.21]
